A KEGG organism pathway
Organism: Leptinotarsa decemlineata (Colorado potato beetle) (Eukaryotes > Animals > Insects > Coleoptera)
Genes are placed on KEGG's reference pathway by orthology. The organism may not use every step.

[Reactions]
* Riboflavin => FMN. ATP + Riboflavin <=> ADP + FMN (R00549, EC 2.7.1.26). Catalysed by riboflavin kinase: Rfk (111515109).
* FMN => FAD. ATP + FMN <=> Diphosphate + FAD (R00161, EC 2.7.7.2). Catalysed by FAD synthetase: 111507793, 111510412.
* FMN => Riboflavin. FMN + H2O <=> Riboflavin + Orthophosphate (R00548, EC 3.1.3.2). Catalysed by low molecular weight phosphotyrosine protein phosphatase: 111507534, 111515705; lysosomal acid phosphatase: 111504270, 111504801, 111504802, 111505146, 111505290, 111505292, 111505541, 111505543, 111505547, 111506913, 111507822, 111508914, 111510691, 111513302, 111513540, 111514620.
* Riboflavin => Reduced riboflavin. Reduced riboflavin + NADP+ <=> Riboflavin + NADPH + H+ (R05707, EC 1.5.1.30). Catalysed by biliverdin reductase / flavin reductase: 111511470.
* FAD => FADH2. FAD + NADPH + H+ <=> FADH2 + NADP+ (R09520, EC 1.5.1.30). Catalysed by biliverdin reductase / flavin reductase: 111511470.

Name of this pathway: Riboflavin metabolism - Leptinotarsa decemlineata (Colorado potato beetle)
KEGG pathway ldc00740
Class: Metabolism > Metabolism of cofactors and vitamins
